Methylglyoxal degradation in Blastomonas natatoria

Class: Secondary metabolite metabolism. Proteins placed by automatic annotation (unreviewed entries).

Sub-pathway: (R)-lactate from methylglyoxal
Step 2 of 2: hydroxyacylglutathione hydrolase (EC 3.1.2.6). Genes: gloB (C7451_1203, A0A2V3UQ11)
  an S-(2-hydroxyacyl)glutathione + H2O = a 2-hydroxy carboxylate + glutathione + H(+) [RHEA:21864]
